Organism: Acinetobacter puyangensis. Proteins placed by automatic annotation (unreviewed entries).

Member: enoyl-[acyl-carrier-protein] reductase (NADH) (EC 1.3.1.9). Genes: SAMN05421731_101534 (A0A240E4H9)
  a 2,3-saturated acyl-[ACP] + NAD(+) = a (2E)-enoyl-[ACP] + NADH + H(+) [RHEA:10240]
Member: 3-oxoacyl-[acyl-carrier-protein] reductase (EC 1.1.1.100). Genes: SAMN05421731_104371 (A0A240EAR1)
  a (3R)-hydroxyacyl-[ACP] + NADP(+) = a 3-oxoacyl-[ACP] + NADPH + H(+) [RHEA:17397]
Member: beta-ketoacyl-[acyl-carrier-protein] synthase I (EC 2.3.1.41). Genes: SAMN05421731_11610 (A0A240EFG1)
  a fatty acyl-[ACP] + malonyl-[ACP] + H(+) = a 3-oxoacyl-[ACP] + holo-[ACP] + CO2 [RHEA:22836]
  (3Z)-decenoyl-[ACP] + malonyl-[ACP] + H(+) = 3-oxo-(5Z)-dodecenoyl-[ACP] + holo-[ACP] + CO2 [RHEA:54940]
Other members. Genes: acpP (SAMN05421731_101272, A0A240E389), SAMN05421731_101283 (A0A240E3A3), SAMN05421731_101286 (A0A240E3Z9), acpP (SAMN05421731_104372, A0A240E8X9), SAMN05421731_105156 (A0A240EAC2)

Pathway: fatty acid biosynthesis (lipid metabolism) in Acinetobacter puyangensis.
